Target: Snn
Organism: Rattus norvegicus (translated from human by orthology)
Identifier: P61808
Protein name: Stannin

Regulation collected from pathway and interaction resources:
- A0A0G2JSI8 regulates transcription of Snn [HTRIdb; PMID 20610535]